Gut microbiome atlas model msp_0035: Nicotinate and nicotinamide metabolism
Organism: Bacteroides dorei (metagenomic species pangenome msp_0035)
17 reactions.
The model file names no subsystems; reactions are grouped by the subsystem or pathway that their identifiers have in BiGG, VMH, KEGG or MetaCyc, so a group may be only a fragment of its pathway.

1. NAD+ phosphohydrolase, EC 3.6.1.22, 3.6.1.9
   H2O + NAD → AMP + Nicotinamide ribonucleotide  (cytosol)

2. ATP:nicotinamide-nucleotide adenylyltransferase, EC 2.7.7.1, 2.7.7.18
   ATP + Nicotinamide ribonucleotide ⇌ NAD + PPi  (cytosol)

3. Nicotinamide-nucleotide:pyrophosphate, EC 2.4.2.12
   PPi + Nicotinamide ribonucleotide ⇌ H+ + PRPP + Nicotinamide  (cytosol)

4. Nicotinate D-ribonucleotide:pyrophosphate phosphoribosyltransferase, EC 2.4.2.11
   PPi + Nicotinate ribonucleotide ⇌ H+ + PRPP + Niacin  (cytosol)

5. Nicotinate-nucleotide:pyrophosphate phosphoribosyltransferase, EC 2.4.2.19
   CO2 + PPi + Nicotinate ribonucleotide ⇌ 2 H+ + PRPP + Quinolinate  (cytosol)

6. Nicotinate D-ribonucleoside:orthophosphate ribosyltransferase, EC 2.4.2.1
   Phosphate + Nicotinate D-ribonucleoside ⇌ Niacin + Ribose 1-phosphate  (cytosol)

7. N-Ribosylnicotinamide:orthophosphate ribosyltransferase, EC 2.4.2.1
   Phosphate + N-Ribosylnicotinamide ⇌ Nicotinamide + Ribose 1-phosphate  (cytosol)

8. Nicotinamide-D-ribonucleotide amidohydrolase, EC 3.5.1.42
   H2O + Nicotinamide ribonucleotide → NH3 + Nicotinate ribonucleotide  (cytosol)

9. ATP:nicotinamide-nucleotide adenylyltransferase, EC 2.7.7.1, 2.7.7.18
   ATP + Nicotinate ribonucleotide ⇌ PPi + Deamido-NAD  (cytosol)

10. Deamido-NAD+:L-glutamine amido-ligase (AMP-forming), EC 6.3.5.1
   H2O + ATP + L-Glutamine + Deamido-NAD → NAD + PPi + AMP + L-Glutamate  (cytosol)

11. Deamino-NAD+ nucleotidohydrolase, EC 3.6.1.9, 3.6.1.22
   H2O + Deamido-NAD → AMP + Nicotinate ribonucleotide  (cytosol)

12. Nicotinate D-ribonucleotide phosphohydrolase, EC 3.1.3.5
   H2O + Nicotinate ribonucleotide → Phosphate + H+ + Nicotinate D-ribonucleoside  (cytosol)

13. Nicotinamide ribonucleotide phosphohydrolase, EC 3.1.3.5
   H2O + Nicotinamide ribonucleotide → Phosphate + H+ + N-Ribosylnicotinamide  (cytosol)

14. N-Ribosylnicotinamide ribohydrolase, EC 3.2.2.1
   H2O + N-Ribosylnicotinamide → H+ + D-Ribose + Nicotinamide  (cytosol)

15. ATP:NAD+ 2'-phosphotransferase, EC 2.7.1.23
   ATP + NAD → NADP + ADP  (cytosol)

16. L-aspartate oxidase, EC 1.4.3.16
   O2 + L-Aspartate → H2O2 + H+ + Iminoaspartate  (cytosol)

17. quinolinate synthase, EC 2.5.1.72
   Glycerone-phosphate + Iminoaspartate → 2 H2O + Phosphate + H+ + Quinolinate  (cytosol)